Pyridoxal 5'-phosphate biosynthesis in Halosimplex rubrum

Class: Cofactor biosynthesis. Proteins placed by automatic annotation (unreviewed entries).

Member: pyridoxal 5'-phosphate synthase (glutamine hydrolyzing) (EC 4.3.3.6). Genes: pdxS (HZS55_13155, A0A7D5T741)
  aldehydo-D-ribose 5-phosphate + D-glyceraldehyde 3-phosphate + L-glutamine = pyridoxal 5'-phosphate + L-glutamate + phosphate + 3 H2O + H(+) [RHEA:31507]
Member: pyridoxal 5'-phosphate synthase (glutamine hydrolyzing) (EC 4.3.3.6); glutaminase (EC 3.5.1.2). Genes: pdxT (HZS55_00500, A0A7D5SVN7)
  aldehydo-D-ribose 5-phosphate + D-glyceraldehyde 3-phosphate + L-glutamine = pyridoxal 5'-phosphate + L-glutamate + phosphate + 3 H2O + H(+) [RHEA:31507]
  L-glutamine + H2O = L-glutamate + NH4(+) [RHEA:15889]
